L-fucose degradation in Cuneatibacter caecimuris

Class: Carbohydrate degradation. Proteins placed by automatic annotation (unreviewed entries).

Sub-pathway: L-lactaldehyde and glycerone phosphate from L-fucose
Step 1 of 3: L-fucose isomerase (EC 5.3.1.25). Genes: fucI (EV209_0309, A0A4Q7PSC8)
  L-fucose = L-fuculose [RHEA:17233]
